A KEGG organism pathway
Organism: Chlorobium chlorochromatii (Prokaryotes > Bacteria > Chlorobiota > Chlorobium)
Derived from the reference map by orthology, which does not show that the pathway is active here.

Reaction sequence 1
(1) L-Aspartate => Iminoaspartate. L-Aspartate + Oxygen <=> Iminoaspartate + Hydrogen peroxide (R00481, EC 1.4.3.16). Catalysed by L-aspartate oxidase: Cag_1159.
(2) Iminoaspartate => Quinolinate. Quinolinate + 2 H2O + Orthophosphate <=> Iminoaspartate + Glycerone phosphate (R04292, EC 2.5.1.72). Catalysed by quinolinate synthase: Cag_1168.
(3) Quinolinate => Nicotinate D-ribonucleotide. Nicotinate D-ribonucleotide + Diphosphate + CO2 <=> Quinolinate + 5-Phospho-alpha-D-ribose 1-diphosphate (R03348, EC 2.4.2.19). Catalysed by nicotinate-nucleotide pyrophosphorylase (carboxylating): Cag_0234.
(4) Nicotinate D-ribonucleotide <=> Deamino-NAD+. ATP + Nicotinate D-ribonucleotide <=> Diphosphate + Deamino-NAD+ (R03005, EC 2.7.7.18). Catalysed by nicotinate-nucleotide adenylyltransferase: Cag_0069.
(5) Deamino-NAD+ => NAD+. ATP + Deamino-NAD+ + Ammonia <=> AMP + Diphosphate + NAD+ (R00189, EC 6.3.1.5). Catalysed by NAD+ synthase: Cag_1279.

Further reactions
- Succinate semialdehyde => Succinate. Succinate semialdehyde + NAD+ + H2O <=> Succinate + NADH + H+ (R00713, EC 1.2.1.16). Catalysed by succinate-semialdehyde dehydrogenase / glutarate-semialdehyde dehydrogenase: Cag_0330.
- Succinate semialdehyde => Succinate. Succinate semialdehyde + NADP+ + H2O <=> Succinate + NADPH + H+ (R00714, EC 1.2.1.16, 1.2.1.79). Catalysed by succinate-semialdehyde dehydrogenase / glutarate-semialdehyde dehydrogenase: Cag_0330.
- Nicotinate D-ribonucleotide => Nicotinate D-ribonucleoside. Nicotinate D-ribonucleotide + H2O <=> Nicotinate D-ribonucleoside + Orthophosphate (R03346, EC 3.1.3.5). Catalysed by 5'/3'-nucleotidase: Cag_0291.
- Nicotinate D-ribonucleoside <=> Nicotinate. Nicotinate D-ribonucleoside + Orthophosphate <=> Nicotinate + alpha-D-Ribose 1-phosphate + H+ (R02295, EC 2.4.2.1). Catalysed by purine-nucleoside phosphorylase: Cag_1351.
- Nicotinamide D-ribonucleotide <=> NAD+. ATP + Nicotinamide D-ribonucleotide <=> Diphosphate + NAD+ (R00137, EC 2.7.7.18). Catalysed by nicotinate-nucleotide adenylyltransferase: Cag_0069.
- NAD+ => NADP+. ATP + NAD+ <=> ADP + NADP+ (R00104, EC 2.7.1.23). Catalysed by NAD+ kinase: Cag_0019.
- Nicotinamide D-ribonucleotide => Nicotinamide-beta-riboside. Nicotinamide D-ribonucleotide + H2O <=> Nicotinamide-beta-riboside + Orthophosphate (R02323, EC 3.1.3.5). Catalysed by 5'/3'-nucleotidase: Cag_0291.
- Nicotinamide-beta-riboside <=> Nicotinamide. Nicotinamide-beta-riboside + Orthophosphate <=> Nicotinamide + alpha-D-Ribose 1-phosphate (R02294, EC 2.4.2.1). Catalysed by purine-nucleoside phosphorylase: Cag_1351.

This pathway is Nicotinate and nicotinamide metabolism - Chlorobium chlorochromatii.
KEGG pathway cch00760
Class: Metabolism > Metabolism of cofactors and vitamins

Modules complete in this genome
- NAD biosynthesis, aspartate => quinolinate => NAD (M00115)
